sjapgem S.japonica carotenoid curated: purine deoxyribonucleosides degradation II
Organism: Saccharina japonica
3 reactions and 8 genes.

1. deoxyadenosine deaminase (ADDALT-RXN)
   H+ + H2O + 2'-deoxyadenosine → ammonium + 2'-deoxyinosine  (cytosol)
   Genes: (SJ10996) or (SJ17056) or (SJ11072) or (SJ04837) or (SJ12082) or (SJ22508) or (SJ20035)

2. deoxyinosine phosphorylase (DEOXYINOPHOSPHOR-RXN)
   2'-deoxyinosine + phosphate ⇌ hypoxanthine + 2-deoxy-α-D-ribose 1-phosphate  (cytosol)
   Genes: SJ03195

3. deoxyguanosine phosphorylase (DEOXYGUANPHOSPHOR-RXN)
   2'-deoxyguanosine + phosphate ⇌ 2-deoxy-α-D-ribose 1-phosphate + guanine  (cytosol)
   Genes: SJ03195